# Flagellar assembly - Dechloromonas aquae
KEGG pathway daj02040
Organism: Dechloromonas aquae (Prokaryotes > Bacteria > Betaproteobacteria > Dechloromonas)
Genes are placed on KEGG's reference pathway by orthology. The organism may not use every step.
Only part of this genome's gene assignments is listed here.
Class: Cellular Processes > Cell motility

Genes:
  flgB (VX159_04150): flagellar basal-body rod protein FlgB [K02387]
  flgB (VX159_10330): flagellar basal-body rod protein FlgB [K02387]
  flgC (VX159_04155): flagellar basal-body rod protein FlgC [K02388]
  flgE (VX159_04165): flagellar hook protein FlgE [K02390]
  flgG (VX159_04175): flagellar basal-body rod protein FlgG [K02392]
  flgJ (VX159_04190): peptidoglycan hydrolase FlgJ [K02395]
  flgK (VX159_04195): flagellar hook-associated protein 1 [K02396]
  flgL (VX159_04200): flagellar hook-associated protein 3 FlgL [K02397]
  flgM (VX159_04100): negative regulator of flagellin synthesis FlgM [K02398]
  flhA (VX159_04135): flagellar biosynthesis protein FlhA [K02400]
  flhB (VX159_04140): flagellar biosynthesis protein FlhB [K02401]
  VX159_04325: flagellin [K02406]
  fliD (VX159_04310): flagellar hook-associated protein 2 [K02407]
  fliE (VX159_04285): flagellar hook-basal body complex protein FliE [K02408]
  fliF (VX159_04270): flagellar M-ring protein FliF [K02409]
  fliG (VX159_04265): flagellar motor switch protein FliG [K02410]
  fliI (VX159_04255): flagellum-specific ATP synthase [K02412; EC 7.4.2.8]
  fliJ (VX159_04250): flagellar protein FliJ [K02413]
  fliM (VX159_04235): flagellar motor switch protein FliM [K02416]
  fliN (VX159_04230): flagellar motor switch protein FliN [K02417]
  fliO (VX159_04225): flagellar protein FliO/FliZ [K02418]
  fliP (VX159_04220): flagellar biosynthesis protein FliP [K02419]
  fliQ (VX159_04215): flagellar biosynthesis protein FliQ [K02420]
  fliR (VX159_04210): flagellar biosynthesis protein FliR [K02421]
  fliS (VX159_04305): flagellar secretion chaperone FliS [K02422]
  motA (VX159_04025): flagellar motor stator protein MotA [K02556]
  motB (VX159_04030): chemotaxis protein MotB [K02557]
  motD (VX159_04110): chemotaxis protein MotB [K02557]
  rpoD (VX159_02270): RNA polymerase primary sigma factor [K03086]
